Organism: Tibeticola sediminis. Proteins placed by automatic annotation (unreviewed entries).

Member: phosphatidylglycerol--prolipoprotein diacylglyceryl transferase (EC 2.5.1.145). Genes: lgt (EDC62_1075, A0A3N4UJG4)
  L-cysteinyl-[prolipoprotein] + a 1,2-diacyl-sn-glycero-3-phospho-(1'-sn-glycerol) = an S-1,2-diacyl-sn-glyceryl-L-cysteinyl-[prolipoprotein] + sn-glycerol 1-phosphate + H(+) [RHEA:56712]

Pathway: lipoprotein biosynthesis (diacylglyceryl transfer) (protein modification) in Tibeticola sediminis.
